# Protein biosynthesis > ribosome biogenesis > small ribosomal subunit (SSU) > SSU processome > pre-40S ribosomal subunit nuclear assembly > assembly factor (RRP5)

Organism: Setaria viridis
Source: MapMan bin assignment (PLAZA 5.0)

Genes assigned to this bin (1):
- LOC117843541 (rRNA biogenesis protein RRP5)

Identifier: 17.1.3.2.1.9
Parent bin: Protein biosynthesis > ribosome biogenesis > small ribosomal subunit (SSU) > SSU processome > pre-40S ribosomal subunit nuclear assembly
